# Csa03g001950 targets

Organism: Camelina sativa
Source: PlantRegMap
Method: promoter motif matches that lie in conserved elements or pass the FunTFBS conservation filter

Targets with a functional binding site (FunTFBS) (287):
Csa00478s040, Csa00544s030, Csa00609s010, Csa01g006440, Csa01g008320, Csa01g008850, Csa01g011130, Csa01g013980, Csa01g013990, Csa01g015620, Csa01g017980, Csa01g019800, Csa01g035930, Csa01g043980, Csa02g002270, Csa02g004520, Csa02g005770, Csa02g006070, Csa02g007990, Csa02g035320, Csa02g037780, Csa02g070100, Csa02g071830, Csa02g074940, Csa03g013990,
Csa03g017220, Csa03g028370, Csa03g028900, Csa03g028910, Csa03g029820, Csa03g031100, Csa03g032570, Csa03g032580, Csa03g051350, Csa03g055830, Csa03g058000, Csa03g059600, Csa03g062490, Csa04g011120, Csa04g013660, Csa04g020120, Csa04g023850, Csa04g030920, Csa04g038780, Csa04g039660, Csa04g044290, Csa04g051190, Csa04g052080, Csa04g054600, Csa04g057800,
Csa04g060440, Csa04g060800, Csa04g062890, Csa04g063380, Csa04g065600, Csa05g003090, Csa05g004290, Csa05g007250, Csa05g007690, Csa05g009280, Csa05g012500, Csa05g014440, Csa05g015110, Csa05g024290, Csa05g034500, Csa05g041500, Csa05g085750, Csa05g090330, Csa05g094920, Csa06g005100, Csa06g005460, Csa06g006800, Csa06g015540, Csa06g023930, Csa06g025700,
Csa06g026150, Csa06g028080, Csa06g028590, Csa06g031100, Csa06g033590, Csa06g038550, Csa06g040320, Csa06g041150, Csa06g042810, Csa06g048350, Csa06g049040, Csa06g051850, Csa07g002090, Csa07g003420, Csa07g004750, Csa07g005400, Csa07g007070, Csa07g010060, Csa07g015350, Csa07g023790, Csa07g045760, Csa07g045770, Csa07g046810, Csa07g050700, Csa07g052250,
Csa07g052540, Csa07g052890, Csa07g052980, Csa07g056530, Csa07g060970, Csa07g061510, Csa08g004900, Csa08g007730, Csa08g009410, Csa08g010740, Csa08g049810, Csa08g051940, Csa08g053100, Csa08g054840, Csa08g055420, Csa08g059290, Csa08g063200, Csa09g009080, Csa09g011660, Csa09g062040, Csa09g062560, Csa09g070400, Csa09g074030, Csa09g077150, Csa09g081180,
Csa09g084810, Csa09g084930, Csa09g085920, Csa09g086770, Csa09g087090, Csa09g087180, Csa09g098860, Csa10g001730, Csa10g003910, Csa10g004010, Csa10g006050, Csa10g010050, Csa10g011480, Csa10g011920, Csa10g014340, Csa10g016400, Csa10g026710, Csa10g026720, Csa10g027400, Csa10g036140, Csa10g051840, Csa11g005680, Csa11g006850, Csa11g010950, Csa11g011820,
Csa11g012340, Csa11g017880, Csa11g030700, Csa11g058830, Csa11g069690, Csa11g074710, Csa11g078490, Csa11g080040, Csa11g082050, Csa11g083620, Csa11g089450, Csa11g099170, Csa11g100270, Csa11g101010, Csa11g102750, Csa11g103520, Csa12g003760, Csa12g007580, Csa12g008610, Csa12g009610, Csa12g013610, Csa12g016090, Csa12g016560, Csa12g022050, Csa12g025490,
Csa12g036530, Csa12g060130, Csa12g061460, Csa12g068200, Csa12g079390, Csa13g001160, Csa13g007150, Csa13g008410, Csa13g011500, Csa13g011780, Csa13g015600, Csa13g018550, Csa13g021540, Csa13g022900, Csa13g022910, Csa13g030410, Csa13g030770, Csa13g036320, Csa13g053580, Csa13g054660, Csa13g055900, Csa13g056220, Csa14g001780, Csa14g009480, Csa14g011460,
Csa14g014530, Csa14g032080, Csa14g032090, Csa14g032720, Csa14g037070, Csa14g037080, Csa14g044140, Csa14g049260, Csa14g049450, Csa14g059420, Csa14g061890, Csa14g067570, Csa15g002300, Csa15g009050, Csa15g017400, Csa15g019930, Csa15g023160, Csa15g026910, Csa15g055470, Csa15g071050, Csa15g082730, Csa16g002110, Csa16g008830, Csa16g027770, Csa16g028540,
Csa16g028980, Csa16g032280, Csa16g042270, Csa16g043420, Csa16g043870, Csa16g044650, Csa16g051580, Csa17g001680, Csa17g007260, Csa17g013580, Csa17g014170, Csa17g019320, Csa17g021430, Csa17g024850, Csa17g025580, Csa17g026020, Csa17g034850, Csa17g035200, Csa17g050400, Csa17g059560, Csa17g089840, Csa17g092660, Csa17g094110, Csa17g095800, Csa17g099130,
Csa18g003620, Csa18g003630, Csa18g012540, Csa18g016340, Csa18g018590, Csa18g025630, Csa18g028820, Csa18g028830, Csa18g039340, Csa18g039700, Csa19g004750, Csa19g008000, Csa19g008010, Csa19g009850, Csa19g011020, Csa19g011330, Csa19g013270, Csa19g018670, Csa19g018680, Csa19g021270, Csa19g024060, Csa19g024500, Csa19g048380, Csa20g006420, Csa20g006980,
Csa20g013000, Csa20g015290, Csa20g017480, Csa20g018370, Csa20g019250, Csa20g031850, Csa20g033070, Csa20g041330, Csa20g070150, Csa20g071190, CSI1, GAUT9
